L-glutamate biosynthesis IV

Organism: Zea mays HP301
Source: MaizeGDB_E2P2_HP301 E2P2 pathway table (computationally predicted pathway/genome database)

Identifier: GLUGLNSYN-PWY
Synonyms: L-glutamate biosynthesis from L-glutamine
Pathway class: L-glutamate Biosynthesis
Part of: ammonia assimilation cycle I
Linked pathways: L-glutamine -> L-glutamine biosynthesis I
Evidence in the reference record: author statement, computational

Summary (from the reference record of this pathway):
Glutamate synthase (glutamine-oxoglutarate aminotransferase, GOGAT) is an important enzyme involved in ammonia (nitrogen) assimilation. Arabidopsis, like many other plants, has both NADH-dependent and Ferredoxin-dependent GOGAT (Fd-GOGAT). The ferredoxin-dependent GOGAT is the predominant form found in Arabidopsis (glutamate biosynthesis V).

Steps:
1. L-glutamine + 2-oxoglutarate + NADH + H+ => 2 L-glutamate + NAD+ (EC 1.4.1.14; GLUTAMATE-SYNTHASE-NADH-RXN)
   enzyme: glutamate synthase (NADH), encoded by Zm00027ab039820, Zm00027ab096290, Zm00027ab111390, Zm00027ab145240, Zm00027ab158650, Zm00027ab182250, Zm00027ab229810, Zm00027ab300490, Zm00027ab307590, Zm00027ab324840, Zm00027ab324850, Zm00027ab365560

Genes (12): Zm00027ab039820, Zm00027ab096290, Zm00027ab111390, Zm00027ab145240, Zm00027ab158650, Zm00027ab182250, Zm00027ab229810, Zm00027ab300490, Zm00027ab307590, Zm00027ab324840, Zm00027ab324850, Zm00027ab365560
